Nitrate reduction (assimilation) in Sphingomonas taxi

Class: Nitrogen metabolism. Proteins placed by automatic annotation (unreviewed entries).

Other members. Genes: MC45_04485 (A0A097EKB7)
